Organism: Shuttleworthella satelles DSM 14600. Proteins placed by automatic annotation (unreviewed entries).

Sub-pathway: L-threonine from L-aspartate
Step 1 of 5: aspartate kinase (EC 2.7.2.4). Genes: GCWU000342_01360 (C4GBQ7)
  L-aspartate + ATP = 4-phospho-L-aspartate + ADP [RHEA:23776]
Step 3 of 5: homoserine dehydrogenase (EC 1.1.1.3). Genes: GCWU000342_01638 (C4GCE5)
  L-homoserine + NADP(+) = L-aspartate 4-semialdehyde + NADPH + H(+) [RHEA:15761]

Pathway: L-threonine biosynthesis (amino-acid biosynthesis) in Shuttleworthella satelles DSM 14600.
